IMP biosynthesis via de novo pathway in Candidatus Thiothrix singaporensis

Class: Purine metabolism. Proteins placed by automatic annotation (unreviewed entries).

Sub-pathway: IMP from 5-formamido-1-(5-phospho-D-ribosyl)imidazole-4-carboxamide
Step 1 of 1: IMP cyclohydrolase (EC 3.5.4.10); phosphoribosylaminoimidazolecarboxamide formyltransferase (EC 2.1.2.3). Genes: purH (HZT40_08300, A0A7L6AR41)
  IMP + H2O = 5-formamido-1-(5-phospho-D-ribosyl)imidazole-4-carboxamide [RHEA:18445]
  (6R)-10-formyltetrahydrofolate + 5-amino-1-(5-phospho-beta-D-ribosyl)imidazole-4-carboxamide = 5-formamido-1-(5-phospho-D-ribosyl)imidazole-4-carboxamide + (6S)-5,6,7,8-tetrahydrofolate [RHEA:22192]

Sub-pathway: N(1)-(5-phospho-D-ribosyl)glycinamide from 5-phospho-alpha-D-ribose 1-diphosphate
Step 1 of 2: amidophosphoribosyltransferase (EC 2.4.2.14). Genes: purF (HZT40_01115, A0A7L6AMW2)
  5-phospho-beta-D-ribosylamine + L-glutamate + diphosphate = 5-phospho-alpha-D-ribose 1-diphosphate + L-glutamine + H2O [RHEA:14905]
Step 2 of 2: phosphoribosylamine--glycine ligase (EC 6.3.4.13). Genes: purD (HZT40_15805, A0A7L6AUN7)
  5-phospho-beta-D-ribosylamine + glycine + ATP = N(1)-(5-phospho-beta-D-ribosyl)glycinamide + ADP + phosphate + H(+) [RHEA:17453]

Sub-pathway: N(2)-formyl-N(1)-(5-phospho-D-ribosyl)glycinamide from N(1)-(5-phospho-D-ribosyl)glycinamide (10-formyl THF route)
Step 1 of 1: phosphoribosylglycinamide formyltransferase 1 (EC 2.1.2.2). Genes: purN (HZT40_04545, A0A7L6AY51)
  N(1)-(5-phospho-beta-D-ribosyl)glycinamide + (6R)-10-formyltetrahydrofolate = N(2)-formyl-N(1)-(5-phospho-beta-D-ribosyl)glycinamide + (6S)-5,6,7,8-tetrahydrofolate + H(+) [RHEA:15053]

Sub-pathway: N(2)-formyl-N(1)-(5-phospho-D-ribosyl)glycinamide from N(1)-(5-phospho-D-ribosyl)glycinamide (formate route)
Step 1 of 1: phosphoribosylglycinamide formyltransferase 2 (EC 6.3.1.21). Genes: purT (HZT40_20075, A0A7L6AWK8)
  N(1)-(5-phospho-beta-D-ribosyl)glycinamide + formate + ATP = N(2)-formyl-N(1)-(5-phospho-beta-D-ribosyl)glycinamide + ADP + phosphate + H(+) [RHEA:24829]

Sub-pathway: 5-amino-1-(5-phospho-D-ribosyl)imidazole from N(2)-formyl-N(1)-(5-phospho-D-ribosyl)glycinamide
Step 1 of 2: phosphoribosylformylglycinamidine synthase (EC 6.3.5.3). Genes: purL (HZT40_13675, A0A7L6ATM4)
  N(2)-formyl-N(1)-(5-phospho-beta-D-ribosyl)glycinamide + L-glutamine + ATP + H2O = 2-formamido-N(1)-(5-O-phospho-beta-D-ribosyl)acetamidine + L-glutamate + ADP + phosphate + H(+) [RHEA:17129]
Step 2 of 2: phosphoribosylformylglycinamidine cyclo-ligase (EC 6.3.3.1). Genes: purM (HZT40_04550, A0A7L6APK6)
  2-formamido-N(1)-(5-O-phospho-beta-D-ribosyl)acetamidine + ATP = 5-amino-1-(5-phospho-beta-D-ribosyl)imidazole + ADP + phosphate + H(+) [RHEA:23032]

Sub-pathway: 5-amino-1-(5-phospho-D-ribosyl)imidazole-4-carboxylate from 5-amino-1-(5-phospho-D-ribosyl)imidazole (N5-CAIR route)
Step 1 of 2: 5-(carboxyamino)imidazole ribonucleotide synthase (EC 6.3.4.18). Genes: purK (HZT40_19075, A0A7L6AWC7)
  5-amino-1-(5-phospho-beta-D-ribosyl)imidazole + hydrogencarbonate + ATP = 5-carboxyamino-1-(5-phospho-D-ribosyl)imidazole + ADP + phosphate + 2 H(+) [RHEA:19317]
Step 2 of 2: 5-(carboxyamino)imidazole ribonucleotide mutase (EC 5.4.99.18). Genes: purE (HZT40_19070, A0A7L6AVY4)
  5-carboxyamino-1-(5-phospho-D-ribosyl)imidazole + H(+) = 5-amino-1-(5-phospho-D-ribosyl)imidazole-4-carboxylate [RHEA:13193]

Sub-pathway: 5-amino-1-(5-phospho-D-ribosyl)imidazole-4-carboxamide from 5-amino-1-(5-phospho-D-ribosyl)imidazole-4-carboxylate
Step 1 of 2: phosphoribosylaminoimidazolesuccinocarboxamide synthase (EC 6.3.2.6). Genes: purC (HZT40_19065, A0A7L6AWD5)
  5-amino-1-(5-phospho-D-ribosyl)imidazole-4-carboxylate + L-aspartate + ATP = (2S)-2-[5-amino-1-(5-phospho-beta-D-ribosyl)imidazole-4-carboxamido]succinate + ADP + phosphate + 2 H(+) [RHEA:22628]
Step 2 of 2: adenylosuccinate lyase (EC 4.3.2.2). Genes: purB (HZT40_05960, A0A7L6AQ79)
  (2S)-2-[5-amino-1-(5-phospho-beta-D-ribosyl)imidazole-4-carboxamido]succinate = 5-amino-1-(5-phospho-beta-D-ribosyl)imidazole-4-carboxamide + fumarate [RHEA:23920]
  N(6)-(1,2-dicarboxyethyl)-AMP = fumarate + AMP [RHEA:16853]

Sub-pathway: formate from 10-formyl-5,6,7,8-tetrahydrofolate
Step 1 of 1: formyltetrahydrofolate deformylase (EC 3.5.1.10). Genes: purU (HZT40_21175, A0A7L6AXF7)
  (6R)-10-formyltetrahydrofolate + H2O = (6S)-5,6,7,8-tetrahydrofolate + formate + H(+) [RHEA:19833]
